Propanoyl-CoA degradation in Leishmania orientalis

Class: Metabolic intermediate metabolism. Proteins placed by automatic annotation (unreviewed entries).

Other members. Genes: LSCM4_08302 (A0A836KZ33)
